Organism: Micromonospora wenchangensis. Proteins placed by automatic annotation (unreviewed entries).

Member: enoyl-[acyl-carrier-protein] reductase (NADH) (EC 1.3.1.9). Genes: B5D80_24700 (A0A246RGB5), B5D80_21210 (A0A246RIA6)
  a 2,3-saturated acyl-[ACP] + NAD(+) = a (2E)-enoyl-[ACP] + NADH + H(+) [RHEA:10240]

Pathway: mycolic acid biosynthesis (lipid metabolism) in Micromonospora wenchangensis.
